Cell Envelope Biosynthesis in Shewanella colwelliana ATCC 39565
Subsystem of EMBL GEMs Shewanella colwelliana ATCC 39565, a genome-scale metabolic model of Shewanella colwelliana ATCC 39565. It holds 109 reactions and 39 genes.
The model file names no subsystems; reactions are grouped by the subsystem or pathway that their identifiers have in BiGG, VMH, KEGG or MetaCyc, so a group may be only a fragment of its pathway.

1. 3-oxoacyl-[acyl-carrier-protein] reductase (n-C4:0) (3OAR40), EC 1.1.1.100
   Acetoacetyl-ACP + H+ + Nicotinamide adenine dinucleotide phosphate - reduced <=> (3R)-3-Hydroxyacyl-[acyl-carrier protein] + Nicotinamide adenine dinucleotide phosphate  (cytosol)
   Genes: fabG [WP_028764839_1] or WP_028764903.1

2. 3-hydroxyacyl-[acyl-carrier-protein] dehydratase (n-C4:0) (3HAD40), EC 4.2.1.58
   (3R)-3-Hydroxyacyl-[acyl-carrier protein] => But-2-enoyl-[acyl-carrier protein] + H2O  (cytosol)
   Genes: WP_028764950.1 or fabZ [WP_028765386_1]

3. Enoyl-[acyl-carrier-protein] reductase (NADH) (n-C4:0) (EAR40x), EC 2.3.1.-
   But-2-enoyl-[acyl-carrier protein] + H+ + Nicotinamide adenine dinucleotide - reduced => Butyryl-ACP (n-C4:0ACP) + Nicotinamide adenine dinucleotide  (cytosol)

4. 3-oxoacyl-[acyl-carrier-protein] synthase (n-C6:0) (3OAS60), EC 2.3.1.86
   Butyryl-ACP (n-C4:0ACP) + H+ + Malonyl-[acyl-carrier protein] => 3-Oxohexanoyl-[acyl-carrier protein] + Acyl carrier protein + CO2  (cytosol)
   Genes: WP_028762983.1 or AC55FV_RS08880 [WP_028764712_1] or WP_028764840.1 or WP_028765446.1

5. 3-oxoacyl-[acyl-carrier-protein] reductase (n-C6:0) (3OAR60), EC 2.3.1.86
   3-Oxohexanoyl-[acyl-carrier protein] + H+ + Nicotinamide adenine dinucleotide phosphate - reduced <=> (R)-3-Hydroxyhexanoyl-[acyl-carrier protein] + Nicotinamide adenine dinucleotide phosphate  (cytosol)
   Genes: fabG [WP_028764839_1] or WP_028764903.1

6. 3-hydroxyacyl-[acyl-carrier-protein] dehydratase (n-C6:0) (3HAD60), EC 4.2.1.59
   (R)-3-Hydroxyhexanoyl-[acyl-carrier protein] => H2O + Trans-Hex-2-enoyl-[acyl-carrier protein]  (cytosol)
   Genes: WP_028764950.1 or fabZ [WP_028765386_1]

7. Enoyl-[acyl-carrier-protein] reductase (NADH) (n-C6:0) (EAR60x), EC 2.3.1.-
   H+ + Nicotinamide adenine dinucleotide - reduced + Trans-Hex-2-enoyl-[acyl-carrier protein] => Hexanoyl-ACP (n-C6:0ACP) + Nicotinamide adenine dinucleotide  (cytosol)

8. 3-oxoacyl-[acyl-carrier-protein] synthase (n-C8:0) (3OAS80), EC 2.3.1.86
   H+ + Hexanoyl-ACP (n-C6:0ACP) + Malonyl-[acyl-carrier protein] => 3-Oxooctanoyl-[acyl-carrier protein] + Acyl carrier protein + CO2  (cytosol)
   Genes: WP_028762983.1 or AC55FV_RS08880 [WP_028764712_1] or WP_028764840.1 or WP_028765446.1

9. 3-oxoacyl-[acyl-carrier-protein] reductase (n-C8:0) (3OAR80), EC 2.3.1.86
   3-Oxooctanoyl-[acyl-carrier protein] + H+ + Nicotinamide adenine dinucleotide phosphate - reduced <=> (R)-3-Hydroxyoctanoyl-[acyl-carrier protein] + Nicotinamide adenine dinucleotide phosphate  (cytosol)
   Genes: fabG [WP_028764839_1] or WP_028764903.1

10. 3-hydroxyacyl-[acyl-carrier-protein] dehydratase (n-C8:0) (3HAD80), EC 4.2.1.59
   (R)-3-Hydroxyoctanoyl-[acyl-carrier protein] => H2O + Trans-Oct-2-enoyl-[acyl-carrier protein]  (cytosol)
   Genes: WP_028764950.1 or fabZ [WP_028765386_1]

11. Enoyl-[acyl-carrier-protein] reductase (NADPH) (n-C8:0) (EAR80y), EC 2.3.1.86
   H+ + Nicotinamide adenine dinucleotide phosphate - reduced + Trans-Oct-2-enoyl-[acyl-carrier protein] => Nicotinamide adenine dinucleotide phosphate + Octanoyl-ACP (n-C8:0ACP)  (cytosol)

12. 3-oxoacyl-[acyl-carrier-protein] synthase (n-C10:0) (3OAS100), EC 2.3.1.86
   H+ + Malonyl-[acyl-carrier protein] + Octanoyl-ACP (n-C8:0ACP) => 3-Oxodecanoyl-[acyl-carrier protein] + Acyl carrier protein + CO2  (cytosol)
   Genes: WP_028762983.1 or AC55FV_RS08880 [WP_028764712_1] or WP_028764840.1 or WP_028765446.1

13. 3-oxoacyl-[acyl-carrier-protein] reductase (n-C10:0) (3OAR100), EC 2.3.1.86
   3-Oxodecanoyl-[acyl-carrier protein] + H+ + Nicotinamide adenine dinucleotide phosphate - reduced <=> (R)-3-Hydroxydecanoyl-[acyl-carrier protein] + Nicotinamide adenine dinucleotide phosphate  (cytosol)
   Genes: fabG [WP_028764839_1] or WP_028764903.1

14. 3-hydroxyacyl-[acyl-carrier-protein] dehydratase (n-C10:0) (3HAD100), EC 4.2.1.59
   (R)-3-Hydroxydecanoyl-[acyl-carrier protein] => H2O + Trans-Dec-2-enoyl-[acyl-carrier protein]  (cytosol)
   Genes: WP_028764950.1 or fabZ [WP_028765386_1]

15. Trans-2-decenoyl-ACP isomerase (T2DECAI)
   Trans-Dec-2-enoyl-[acyl-carrier protein] <=> Cis-dec-3-enoyl-[acyl-carrier protein] (n-C10:1)  (cytosol)
   Genes: WP_028764950.1

16. 3-oxoacyl-[acyl-carrier-protein] synthase (n-C12:1) (3OAS121), EC 2.3.1.41
   Cis-dec-3-enoyl-[acyl-carrier protein] (n-C10:1) + H+ + Malonyl-[acyl-carrier protein] => 3-oxo-cis-dodec-5-enoyl-[acyl-carrier protein] + Acyl carrier protein + CO2  (cytosol)
   Genes: WP_028762983.1 or AC55FV_RS08880 [WP_028764712_1] or WP_028765446.1

17. 3-oxoacyl-[acyl-carrier-protein] reductase (n-C12:1) (3OAR121), EC 1.1.1.100
   3-oxo-cis-dodec-5-enoyl-[acyl-carrier protein] + H+ + Nicotinamide adenine dinucleotide phosphate - reduced => (R)-3-hydroxy-cis-dodec-5-enoyl-[acyl-carrier protein] + Nicotinamide adenine dinucleotide phosphate  (cytosol)
   Genes: fabG [WP_028764839_1] or WP_028764903.1

18. 3-hydroxyacyl-[acyl-carrier-protein] dehydratase (n-C12:1) (3HAD121), EC 4.2.1.61
   (R)-3-hydroxy-cis-dodec-5-enoyl-[acyl-carrier protein] => H2O + Trans-3-cis-5-dodecenoyl-[acyl-carrier protein]  (cytosol)
   Genes: WP_028764950.1 or fabZ [WP_028765386_1]

19. Enoyl-[acyl-carrier-protein] reductase (NADH) (n-C12:1) (EAR121x), EC 1.3.1.9
   H+ + Nicotinamide adenine dinucleotide - reduced + Trans-3-cis-5-dodecenoyl-[acyl-carrier protein] => Cis-dodec-5-enoyl-[acyl-carrier protein] (n-C12:1) + Nicotinamide adenine dinucleotide  (cytosol)

20. 3-oxoacyl-[acyl-carrier-protein] synthase (n-C14:1) (3OAS141), EC 2.3.1.41
   Cis-dodec-5-enoyl-[acyl-carrier protein] (n-C12:1) + H+ + Malonyl-[acyl-carrier protein] => 3-oxo-cis-myristol-7-eoyl-[acyl-carrier protein] + Acyl carrier protein + CO2  (cytosol)
   Genes: WP_028762983.1 or AC55FV_RS08880 [WP_028764712_1] or WP_028765446.1

21. 3-oxoacyl-[acyl-carrier-protein] reductase (n-C14:1) (3OAR141), EC 1.1.1.100
   3-oxo-cis-myristol-7-eoyl-[acyl-carrier protein] + H+ + Nicotinamide adenine dinucleotide phosphate - reduced => (R)-3-hydroxy-cis-myristol-7-eoyl-[acyl-carrier protein] + Nicotinamide adenine dinucleotide phosphate  (cytosol)
   Genes: fabG [WP_028764839_1] or WP_028764903.1

22. 3-hydroxyacyl-[acyl-carrier-protein] dehydratase (n-C14:1) (3HAD141), EC 4.2.1.61
   (R)-3-hydroxy-cis-myristol-7-eoyl-[acyl-carrier protein] => H2O + Trans-3-cis-7-myristoleoyl-[acyl-carrier protein]  (cytosol)
   Genes: WP_028764950.1 or fabZ [WP_028765386_1]

23. Enoyl-[acyl-carrier-protein] reductase (NADPH) (n-C14:1) (EAR141y), EC 1.3.1.10
   H+ + Nicotinamide adenine dinucleotide phosphate - reduced + Trans-3-cis-7-myristoleoyl-[acyl-carrier protein] => Nicotinamide adenine dinucleotide phosphate + Cis-tetradec-7-enoyl-[acyl-carrier protein] (n-C14:1)  (cytosol)

24. 3-oxoacyl-[acyl-carrier-protein] synthase (n-C16:1) (3OAS161), EC 2.3.1.41
   H+ + Malonyl-[acyl-carrier protein] + Cis-tetradec-7-enoyl-[acyl-carrier protein] (n-C14:1) => 3-oxo-cis-palm-9-eoyl-[acyl-carrier protein] + Acyl carrier protein + CO2  (cytosol)
   Genes: WP_028762983.1 or AC55FV_RS08880 [WP_028764712_1] or WP_028765446.1

25. 3-oxoacyl-[acyl-carrier-protein] reductase (n-C16:1) (3OAR161), EC 1.1.1.100
   3-oxo-cis-palm-9-eoyl-[acyl-carrier protein] + H+ + Nicotinamide adenine dinucleotide phosphate - reduced => (R)-3-hydroxy-cis-palm-9-eoyl-[acyl-carrier protein] + Nicotinamide adenine dinucleotide phosphate  (cytosol)
   Genes: fabG [WP_028764839_1] or WP_028764903.1

26. 3-hydroxyacyl-[acyl-carrier-protein] dehydratase (n-C16:1) (3HAD161), EC 4.2.1.61
   (R)-3-hydroxy-cis-palm-9-eoyl-[acyl-carrier protein] => H2O + Trans-3-cis-9-palmitoleoyl-[acyl-carrier protein]  (cytosol)
   Genes: WP_028764950.1 or fabZ [WP_028765386_1]

27. Enoyl-[acyl-carrier-protein] reductase (NADPH) (n-C16:1) (EAR161y), EC 1.3.1.10
   H+ + Nicotinamide adenine dinucleotide phosphate - reduced + Trans-3-cis-9-palmitoleoyl-[acyl-carrier protein] => Cis-hexadec-9-enoyl-[acyl-carrier protein] (n-C16:1) + Nicotinamide adenine dinucleotide phosphate  (cytosol)

28. 3-oxoacyl-[acyl-carrier-protein] synthase (n-C18:1) (3OAS181), EC 2.3.1.179
   H+ + Cis-hexadec-9-enoyl-[acyl-carrier protein] (n-C16:1) + Malonyl-[acyl-carrier protein] => 3-oxo-cis-vacc-11-enoyl-[acyl-carrier protein] + Acyl carrier protein + CO2  (cytosol)
   Genes: WP_028762983.1 or AC55FV_RS08880 [WP_028764712_1] or WP_028764840.1 or WP_028765446.1

29. 3-oxoacyl-[acyl-carrier-protein] reductase (n-C18:1) (3OAR181), EC 1.1.1.100
   3-oxo-cis-vacc-11-enoyl-[acyl-carrier protein] + H+ + Nicotinamide adenine dinucleotide phosphate - reduced => (R)-3-hydroxy-cis-vacc-11-enoyl-[acyl-carrier protein] + Nicotinamide adenine dinucleotide phosphate  (cytosol)
   Genes: fabG [WP_028764839_1] or WP_028764903.1

30. 3-hydroxyacyl-[acyl-carrier-protein] dehydratase (n-C18:1) (3HAD181), EC 4.2.1.61
   (R)-3-hydroxy-cis-vacc-11-enoyl-[acyl-carrier protein] => H2O + Trans-3-cis-11-vacceoyl-[acyl-carrier protein]  (cytosol)
   Genes: WP_028764950.1 or fabZ [WP_028765386_1]

31. Enoyl-[acyl-carrier-protein] reductase (NADPH) (n-C18:1) (EAR181y), EC 1.3.1.10
   H+ + Nicotinamide adenine dinucleotide phosphate - reduced + Trans-3-cis-11-vacceoyl-[acyl-carrier protein] => Nicotinamide adenine dinucleotide phosphate + Cis-octadec-11-enoyl-[acyl-carrier protein] (n-C18:1)  (cytosol)

32. Acyl-[acyl-carrier-protein] synthetase (n-C14:0) (AACPS1), EC 6.2.1.20
   Acyl carrier protein + ATP + Tetradecanoate (n-C14:0) => AMP + Myristoyl-ACP (n-C14:0ACP) + Diphosphate  (cytosol)
   Genes: WP_028763356.1

33. 3-oxoacyl-[acyl-carrier-protein] synthase (n-C16:0) (3OAS160), EC 2.3.1.86
   H+ + Malonyl-[acyl-carrier protein] + Myristoyl-ACP (n-C14:0ACP) => 3-Oxohexadecanoyl-[acyl-carrier protein] + Acyl carrier protein + CO2  (cytosol)
   Genes: WP_028762983.1 or AC55FV_RS08880 [WP_028764712_1] or WP_028764840.1 or WP_028765446.1

34. 3-oxoacyl-[acyl-carrier-protein] reductase (n-C16:0) (3OAR160), EC 2.3.1.86
   3-Oxohexadecanoyl-[acyl-carrier protein] + H+ + Nicotinamide adenine dinucleotide phosphate - reduced <=> R-3-hydroxypalmitoyl-[acyl-carrier protein] + Nicotinamide adenine dinucleotide phosphate  (cytosol)
   Genes: fabG [WP_028764839_1] or WP_028764903.1

35. 3-hydroxyacyl-[acyl-carrier-protein] dehydratase (n-C16:0) (3HAD160), EC 4.2.1.59
   R-3-hydroxypalmitoyl-[acyl-carrier protein] => H2O + Trans-Hexadec-2-enoyl-[acyl-carrier protein]  (cytosol)
   Genes: WP_028764950.1 or fabZ [WP_028765386_1]

36. Enoyl-[acyl-carrier-protein] reductase (NADPH) (n-C16:0) (EAR160y), EC 1.3.1.10
   H+ + Nicotinamide adenine dinucleotide phosphate - reduced + Trans-Hexadec-2-enoyl-[acyl-carrier protein] => Nicotinamide adenine dinucleotide phosphate + Palmitoyl-ACP (n-C16:0ACP)  (cytosol)

37. 3-oxoacyl-[acyl-carrier-protein] synthase (n-C18:0) (3OAS180), EC 2.3.1.41
   H+ + Malonyl-[acyl-carrier protein] + Palmitoyl-ACP (n-C16:0ACP) => 3-Oxooctadecanoyl-[acyl-carrier protein] + Acyl carrier protein + CO2  (cytosol)
   Genes: WP_028762983.1 or AC55FV_RS08880 [WP_028764712_1] or WP_028764840.1 or WP_028765446.1

38. 3-oxoacyl-[acyl-carrier-protein] reductase (n-C18:0) (3OAR180), EC 1.1.1.100
   3-Oxooctadecanoyl-[acyl-carrier protein] + H+ + Nicotinamide adenine dinucleotide phosphate - reduced <=> (R)-3-Hydroxyoctadecanoyl-[acyl-carrier protein] + Nicotinamide adenine dinucleotide phosphate  (cytosol)
   Genes: fabG [WP_028764839_1] or WP_028764903.1

39. 3-hydroxyacyl-[acyl-carrier-protein] dehydratase (n-C18:0) (3HAD180), EC 4.2.1.61
   (R)-3-Hydroxyoctadecanoyl-[acyl-carrier protein] => H2O + Trans-octadec-2-enoyl-[acyl-carrier protein]  (cytosol)
   Genes: WP_028764950.1 or fabZ [WP_028765386_1]

40. Enoyl-[acyl-carrier-protein] reductase (NADPH) (n-C18:0) (EAR180y), EC 1.3.1.10
   H+ + Nicotinamide adenine dinucleotide phosphate - reduced + Trans-octadec-2-enoyl-[acyl-carrier protein] => Nicotinamide adenine dinucleotide phosphate + Octadecanoyl-ACP (n-C18:0ACP)  (cytosol)

41. Acyl-[acyl-carrier-protein] synthetase  (n-C14:1) (AACPS2), EC 6.2.1.20
   Acyl carrier protein + ATP + Tetradecenoate (n-C14:1) => AMP + Diphosphate + Cis-tetradec-7-enoyl-[acyl-carrier protein] (n-C14:1)  (cytosol)
   Genes: WP_028763356.1

42. Fatty-acyl-ACP hydrolase (FA141ACPHi), EC 3.1.2.14
   H2O + Cis-tetradec-7-enoyl-[acyl-carrier protein] (n-C14:1) => Acyl carrier protein + H+ + Tetradecenoate (n-C14:1)  (cytosol)
   Genes: WP_028762234.1

43. Acyl-[acyl-carrier-protein] synthetase  (n-C16:0) (AACPS3), EC 6.2.1.20
   Acyl carrier protein + ATP + Hexadecanoate (n-C16:0) => AMP + Palmitoyl-ACP (n-C16:0ACP) + Diphosphate  (cytosol)
   Genes: WP_028763356.1

44. Fatty-acyl-ACP hydrolase (FA160ACPHi), EC 3.1.2.14
   H2O + Palmitoyl-ACP (n-C16:0ACP) => Acyl carrier protein + H+ + Hexadecanoate (n-C16:0)  (cytosol)
   Genes: WP_028762234.1

45. Acyl-[acyl-carrier-protein] synthetase  (n-C16:1) (AACPS4)
   Acyl carrier protein + ATP + Hexadecenoate (n-C16:1) => AMP + Cis-hexadec-9-enoyl-[acyl-carrier protein] (n-C16:1) + Diphosphate  (cytosol)
   Genes: WP_028763356.1

46. Fatty-acyl-ACP hydrolase (FA161ACPHi), EC 3.1.2.14
   H2O + Cis-hexadec-9-enoyl-[acyl-carrier protein] (n-C16:1) => Acyl carrier protein + H+ + Hexadecenoate (n-C16:1)  (cytosol)
   Genes: WP_028762234.1

47. Acyl-[acyl-carrier-protein] synthetase  (n-C18:1) (AACPS5)
   Acyl carrier protein + ATP + Octadecenoate (n-C18:1) => AMP + Cis-octadec-11-enoyl-[acyl-carrier protein] (n-C18:1) + Diphosphate  (cytosol)
   Genes: WP_028763356.1

48. Acyl-[acyl-carrier-protein] synthetase  (n-C18:0) (AACPS6), EC 6.2.1.20
   Acyl carrier protein + ATP + Octadecanoate (n-C18:0) => AMP + Octadecanoyl-ACP (n-C18:0ACP) + Diphosphate  (cytosol)
   Genes: WP_028763356.1

49. Acyl-[acyl-carrier-protein] synthetase  (n-C12:0) (AACPS7), EC 6.2.1.
   Acyl carrier protein + ATP + Dodecanoate (n-C12:0) => AMP + Dodecanoyl-ACP (n-C12:0ACP) + Diphosphate  (cytosol)
   Genes: WP_028763356.1

50. 3-oxoacyl-[acyl-carrier-protein] synthase (n-C14:0) (3OAS140), EC 2.3.1.86
   Dodecanoyl-ACP (n-C12:0ACP) + H+ + Malonyl-[acyl-carrier protein] => 3-Oxotetradecanoyl-[acyl-carrier protein] + Acyl carrier protein + CO2  (cytosol)
   Genes: WP_028762983.1 or AC55FV_RS08880 [WP_028764712_1] or WP_028764840.1 or WP_028765446.1

51. 3-oxoacyl-[acyl-carrier-protein] reductase (n-C14:0) (3OAR140), EC 2.3.1.86
   3-Oxotetradecanoyl-[acyl-carrier protein] + H+ + Nicotinamide adenine dinucleotide phosphate - reduced <=> (R)-3-Hydroxytetradecanoyl-[acyl-carrier protein] + Nicotinamide adenine dinucleotide phosphate  (cytosol)
   Genes: fabG [WP_028764839_1] or WP_028764903.1

52. 3-hydroxyacyl-[acyl-carrier-protein] dehydratase (n-C14:0) (3HAD140), EC 4.2.1.59
   (R)-3-Hydroxytetradecanoyl-[acyl-carrier protein] => H2O + Trans-Tetradec-2-enoyl-[acyl-carrier protein]  (cytosol)
   Genes: WP_028764950.1 or fabZ [WP_028765386_1]

53. Enoyl-[acyl-carrier-protein] reductase (NADPH) (n-C14:0) (EAR140y), EC 2.3.1.86
   H+ + Nicotinamide adenine dinucleotide phosphate - reduced + Trans-Tetradec-2-enoyl-[acyl-carrier protein] => Myristoyl-ACP (n-C14:0ACP) + Nicotinamide adenine dinucleotide phosphate  (cytosol)

54. Fatty-acyl-ACP hydrolase (FA140ACPHi), EC 3.1.2.14
   H2O + Myristoyl-ACP (n-C14:0ACP) => Acyl carrier protein + H+ + Tetradecanoate (n-C14:0)  (cytosol)
   Genes: WP_028762234.1

55. Acyl-[acyl-carrier-protein] synthetase  (n-C10:0) (AACPS8), EC 6.2.1.20
   Acyl carrier protein + ATP + Decanoate (n-C10:0) => AMP + Decanoyl-ACP (n-C10:0ACP) + Diphosphate  (cytosol)
   Genes: WP_028763356.1

56. 3-oxoacyl-[acyl-carrier-protein] synthase (n-C12:0) (3OAS120), EC 2.3.1.86
   Decanoyl-ACP (n-C10:0ACP) + H+ + Malonyl-[acyl-carrier protein] => 3-Oxododecanoyl-[acyl-carrier protein] + Acyl carrier protein + CO2  (cytosol)
   Genes: WP_028762983.1 or AC55FV_RS08880 [WP_028764712_1] or WP_028764840.1 or WP_028765446.1

57. 3-oxoacyl-[acyl-carrier-protein] reductase (n-C12:0) (3OAR120), EC 2.3.1.86
   3-Oxododecanoyl-[acyl-carrier protein] + H+ + Nicotinamide adenine dinucleotide phosphate - reduced <=> (R)-3-Hydroxydodecanoyl-[acyl-carrier protein] + Nicotinamide adenine dinucleotide phosphate  (cytosol)
   Genes: fabG [WP_028764839_1] or WP_028764903.1

58. 3-hydroxyacyl-[acyl-carrier-protein] dehydratase (n-C12:0) (3HAD120), EC 4.2.1.59
   (R)-3-Hydroxydodecanoyl-[acyl-carrier protein] => H2O + Trans-Dodec-2-enoyl-[acyl-carrier protein]  (cytosol)
   Genes: WP_028764950.1 or fabZ [WP_028765386_1]

59. Enoyl-[acyl-carrier-protein] reductase (NADH) (n-C12:0) (EAR120x), EC 2.3.1.-
   H+ + Nicotinamide adenine dinucleotide - reduced + Trans-Dodec-2-enoyl-[acyl-carrier protein] => Dodecanoyl-ACP (n-C12:0ACP) + Nicotinamide adenine dinucleotide  (cytosol)

60. Fatty-acyl-ACP hydrolase (FA120ACPHi), EC 3.1.2.21
   Dodecanoyl-ACP (n-C12:0ACP) + H2O => Acyl carrier protein + Dodecanoate (n-C12:0) + H+  (cytosol)
   Genes: WP_028762234.1

61. Acyl-[acyl-carrier-protein] synthetase  (n-C8:0) (AACPS9), EC 6.2.1.
   Acyl carrier protein + ATP + Octanoate (n-C8:0) => AMP + Octanoyl-ACP (n-C8:0ACP) + Diphosphate  (cytosol)
   Genes: WP_028763356.1

62. Fatty-acyl-ACP hydrolase (FA80ACPHi), EC 3.1.2.21
   H2O + Octanoyl-ACP (n-C8:0ACP) => Acyl carrier protein + H+ + Octanoate (n-C8:0)  (cytosol)
   Genes: WP_028762234.1

63. Fatty-acyl-ACP hydrolase (FA100ACPHi), EC 3.1.2.21
   Decanoyl-ACP (n-C10:0ACP) + H2O => Acyl carrier protein + Decanoate (n-C10:0) + H+  (cytosol)
   Genes: WP_028762234.1

64. D-alanine-D-alanine ligase (reversible) (ALAALAr), EC 6.3.2.4
   2 D-Alanine + ATP <=> ADP + D-Alanyl-D-alanine + H+ + Phosphate  (cytosol)
   Genes: WP_028764961.1

65. UDP-N-acetylmuramoyl-L-alanyl-D-glutamyl-meso-2,6-diaminopimeloyl-D-alanyl-D-alanine synthetase (UGMDDS), EC 6.3.2.10
   D-Alanyl-D-alanine + ATP + UDP-N-acetylmuramoyl-L-alanyl-D-gamma-glutamyl-meso-2,6-diaminopimelate => ADP + H+ + Phosphate + UDP-N-acetylmuramoyl-L-alanyl-D-glutamyl-meso-2,6-diaminopimeloyl-D-alanyl-D-alanine  (cytosol)
   Genes: WP_028763069.1

66. Phospho-N-acetylmuramoyl-pentapeptide-transferase (meso-2,6-diaminopimelate) (PAPPT3), EC 2.7.8.13
   Undecaprenyl phosphate + UDP-N-acetylmuramoyl-L-alanyl-D-glutamyl-meso-2,6-diaminopimeloyl-D-alanyl-D-alanine => Undecaprenyl-diphospho-N-acetylmuramoyl-L-alanyl-D-glutamyl-meso-2,6-diaminopimeloyl-D-alanyl-D-alanine + UMP  (cytosol)
   Genes: WP_028763070.1

67. UDP-N-acetylglucosamine-N-acetylmuramyl-(pentapeptide)pyrophosphoryl-undecaprenol N-acetylglucosamine transferase (UAGPT3), EC 2.4.1.227
   UDP-N-acetyl-D-glucosamine + Undecaprenyl-diphospho-N-acetylmuramoyl-L-alanyl-D-glutamyl-meso-2,6-diaminopimeloyl-D-alanyl-D-alanine => H+ + Undecaprenyl-diphospho-N-acetylmuramoyl-(N-acetylglucosamine)-L-ala-D-glu-meso-2,6-diaminopimeloyl-D-ala-D-ala + UDP  (cytosol)
   Genes: WP_028763073.1

68. Fatty-acid-CoA ligase (decanoate transport via vectoral Co-A coupling) (FACOAL100t2pp)
   ATP [cytosol] + Coenzyme A [cytosol] + Decanoate (n-C10:0) [periplasm] + H+ [periplasm] => AMP [cytosol] + Decanoyl-CoA (n-C10:0CoA) [cytosol] + H+ [cytosol] + Diphosphate [cytosol]
   Genes: WP_028762043.1 or WP_028763210.1

69. Fatty-acid-CoA thioesterase (decanoate) (FACOAE100), EC 3.1.2.2
   Decanoyl-CoA (n-C10:0CoA) + H2O => Coenzyme A + Decanoate (n-C10:0) + H+  (cytosol)
   Genes: WP_028763542.1

70. Fatty-acid-CoA ligase (dodecanoate transport via vectoral Co-A coupling) (FACOAL120t2pp)
   ATP [cytosol] + Coenzyme A [cytosol] + Dodecanoate (n-C12:0) [periplasm] + H+ [periplasm] => AMP [cytosol] + Dodecanoyl-CoA (n-C12:0CoA) [cytosol] + H+ [cytosol] + Diphosphate [cytosol]
   Genes: WP_028762043.1 or WP_028763210.1

71. Fatty-acid-CoA thioesterase (dodecanoate) (FACOAE120), EC 3.1.2.2
   Dodecanoyl-CoA (n-C12:0CoA) + H2O => Coenzyme A + Dodecanoate (n-C12:0) + H+  (cytosol)
   Genes: WP_028763542.1

72. Fatty-acid-CoA ligase (tetradecanoate transport via vectoral Co-A coupling) (FACOAL140t2pp)
   ATP [cytosol] + Coenzyme A [cytosol] + H+ [periplasm] + Tetradecanoate (n-C14:0) [periplasm] => AMP [cytosol] + H+ [cytosol] + Diphosphate [cytosol] + Tetradecanoyl-CoA (n-C14:0CoA) [cytosol]
   Genes: WP_028762043.1 or WP_028763210.1

73. Fatty-acid-CoA thioesterase (tetradecanoate) (FACOAE140), EC 3.1.2.2
   H2O + Tetradecanoyl-CoA (n-C14:0CoA) => Coenzyme A + H+ + Tetradecanoate (n-C14:0)  (cytosol)
   Genes: WP_028763542.1 or AC55FV_RS12840 [WP_028764842_1]

74. Fatty-acid-CoA ligase (tetradecenoate transport via vectoral Co-A coupling) (FACOAL141t2pp)
   ATP [cytosol] + Coenzyme A [cytosol] + H+ [periplasm] + Tetradecenoate (n-C14:1) [periplasm] => AMP [cytosol] + H+ [cytosol] + Diphosphate [cytosol] + Tetradecenoyl-CoA (n-C14:1CoA) [cytosol]
   Genes: WP_028762043.1

75. Fatty-acid-CoA thioesterase (tetradecenoate) (FACOAE141)
   H2O + Tetradecenoyl-CoA (n-C14:1CoA) => Coenzyme A + H+ + Tetradecenoate (n-C14:1)  (cytosol)
   Genes: WP_028763542.1

76. Fatty-acid-CoA ligase (hexadecanoate transport via vectoral Co-A coupling) (FACOAL160t2pp)
   ATP [cytosol] + Coenzyme A [cytosol] + H+ [periplasm] + Hexadecanoate (n-C16:0) [periplasm] => AMP [cytosol] + H+ [cytosol] + Palmitoyl-CoA (n-C16:0CoA) [cytosol] + Diphosphate [cytosol]
   Genes: WP_028762043.1 or WP_028763210.1

77. Fatty-acid-CoA thioesterase (hexadecanoate) (FACOAE160), EC 3.1.2.22
   H2O + Palmitoyl-CoA (n-C16:0CoA) => Coenzyme A + H+ + Hexadecanoate (n-C16:0)  (cytosol)
   Genes: WP_028763542.1 or AC55FV_RS12840 [WP_028764842_1]

78. Fatty-acid-CoA ligase (hexadecenoate transport via vectoral Co-A coupling) (FACOAL161t2pp)
   ATP [cytosol] + Coenzyme A [cytosol] + H+ [periplasm] + Hexadecenoate (n-C16:1) [periplasm] => AMP [cytosol] + H+ [cytosol] + Hexadecenoyl-CoA (n-C16:1CoA) [cytosol] + Diphosphate [cytosol]
   Genes: WP_028762043.1

79. Fatty-acid-CoA thioesterase (hexadecenoate) (FACOAE161)
   H2O + Hexadecenoyl-CoA (n-C16:1CoA) => Coenzyme A + H+ + Hexadecenoate (n-C16:1)  (cytosol)
   Genes: WP_028763542.1 or AC55FV_RS12840 [WP_028764842_1]

80. Fatty-acid-CoA ligase (octadecanoate transport via vectoral Co-A coupling) (FACOAL180t2pp)
   ATP [cytosol] + Coenzyme A [cytosol] + H+ [periplasm] + Octadecanoate (n-C18:0) [periplasm] => AMP [cytosol] + H+ [cytosol] + Diphosphate [cytosol] + Stearoyl-CoA (n-C18:0CoA) [cytosol]
   Genes: WP_028762043.1

81. Fatty-acid-CoA thioesterase (octadecanoate) (FACOAE180), EC 3.1.2.2
   H2O + Stearoyl-CoA (n-C18:0CoA) => Coenzyme A + H+ + Octadecanoate (n-C18:0)  (cytosol)
   Genes: WP_028763542.1

82. Fatty-acid-CoA ligase (octadecenoate transport via vectoral Co-A coupling) (FACOAL181t2pp)
   ATP [cytosol] + Coenzyme A [cytosol] + H+ [periplasm] + Octadecenoate (n-C18:1) [periplasm] => AMP [cytosol] + H+ [cytosol] + Octadecenoyl-CoA (n-C18:1CoA) [cytosol] + Diphosphate [cytosol]
   Genes: WP_028762043.1

83. Fatty-acid-CoA thioesterase (octadecenoate) (FACOAE181)
   H2O + Octadecenoyl-CoA (n-C18:1CoA) => Coenzyme A + H+ + Octadecenoate (n-C18:1)  (cytosol)
   Genes: WP_028763542.1

84. Fatty-acid-CoA ligase (hexanoate transport via vectoral Co-A coupling) (FACOAL60t2pp)
   ATP [cytosol] + Coenzyme A [cytosol] + H+ [periplasm] + Hexanoate (n-C6:0) [periplasm] => AMP [cytosol] + H+ [cytosol] + Hexanoyl-CoA (n-C6:0CoA) [cytosol] + Diphosphate [cytosol]
   Genes: WP_028762043.1 or WP_028763210.1

85. Fatty-acid-CoA thioesterase (hexanoate) (FACOAE60)
   H2O + Hexanoyl-CoA (n-C6:0CoA) => Coenzyme A + H+ + Hexanoate (n-C6:0)  (cytosol)
   Genes: WP_028763542.1

86. Fatty-acid-CoA ligase (octanoate transport via vectoral Co-A coupling) (FACOAL80t2pp)
   ATP [cytosol] + Coenzyme A [cytosol] + H+ [periplasm] + Octanoate (n-C8:0) [periplasm] => AMP [cytosol] + H+ [cytosol] + Octanoyl-CoA (n-C8:0CoA) [cytosol] + Diphosphate [cytosol]
   Genes: WP_028762043.1 or WP_028763210.1

87. Fatty-acid-CoA thioesterase (octanoate) (FACOAE80)
   H2O + Octanoyl-CoA (n-C8:0CoA) => Coenzyme A + H+ + Octanoate (n-C8:0)  (cytosol)
   Genes: WP_028763542.1

88. Glucosamine-1-phosphate N-acetyltransferase (G1PACT), EC 2.3.1.157
   Acetyl-CoA + D-Glucosamine 1-phosphate => N-Acetyl-D-glucosamine 1-phosphate + Coenzyme A + H+  (cytosol)
   Genes: WP_028763483.1

89. UDP-N-acetylglucosamine diphosphorylase (UAGDP), EC 2.7.7.23
   N-Acetyl-D-glucosamine 1-phosphate + H+ + UTP => Diphosphate + UDP-N-acetyl-D-glucosamine  (cytosol)
   Genes: WP_028763483.1

90. UDP-N-acetylglucosamine 1-carboxyvinyltransferase (UAGCVT), EC 2.5.1.7
   Phosphoenolpyruvate + UDP-N-acetyl-D-glucosamine => Phosphate + UDP-N-acetyl-3-O-(1-carboxyvinyl)-D-glucosamine  (cytosol)
   Genes: WP_028762629.1

91. UDP-N-acetylenolpyruvoylglucosamine reductase (UAPGR), EC 1.3.1.98
   H+ + Nicotinamide adenine dinucleotide phosphate - reduced + UDP-N-acetyl-3-O-(1-carboxyvinyl)-D-glucosamine => Nicotinamide adenine dinucleotide phosphate + UDP-N-acetylmuramate  (cytosol)
   Genes: WP_028764752.1

92. UDP-N-acetylmuramoyl-L-alanine synthetase (UAMAS), EC 6.3.2.8
   L-Alanine + ATP + UDP-N-acetylmuramate => ADP + H+ + Phosphate + UDP-N-acetylmuramoyl-L-alanine  (cytosol)
   Genes: WP_028763074.1

93. UDP-N-acetylmuramoyl-L-alanyl-D-glutamate synthetase (UAMAGS), EC 6.3.2.9
   ATP + D-Glutamate + UDP-N-acetylmuramoyl-L-alanine => ADP + H+ + Phosphate + UDP-N-acetylmuramoyl-L-alanyl-D-glutamate  (cytosol)
   Genes: WP_028763071.1

94. UDP-N-acetylmuramoyl-L-alanyl-D-glutamyl-meso-2,6-diaminopimelate synthetase (UAAGDS), EC 6.3.2.13
   Meso-2,6-Diaminoheptanedioate + ATP + UDP-N-acetylmuramoyl-L-alanyl-D-glutamate => ADP + H+ + Phosphate + UDP-N-acetylmuramoyl-L-alanyl-D-gamma-glutamyl-meso-2,6-diaminopimelate  (cytosol)
   Genes: WP_028763068.1

95. Glucose-1-phosphate thymidylyltransferase (G1PTT), EC 2.7.7.24
   DTTP + D-Glucose 1-phosphate + H+ => DTDPglucose + Diphosphate  (cytosol)
   Genes: WP_028765163.1

96. DTDPglucose 4,6-dehydratase (TDPGDH), EC 4.2.1.46
   DTDPglucose => DTDP-4-dehydro-6-deoxy-D-glucose + H2O  (cytosol)
   Genes: WP_028765172.1 or WP_037428892.1

97. DTDP-4-dehydrorhamnose 3,5-epimerase (TDPDRE), EC 5.1.3.13
   DTDP-4-dehydro-6-deoxy-D-glucose => DTDP-4-dehydro-6-deoxy-L-mannose  (cytosol)
   Genes: WP_037428893.1

98. DTDP-4-dehydrorhamnose reductase (TDPDRR), EC 1.1.1.133
   DTDP-4-dehydro-6-deoxy-L-mannose + H+ + Nicotinamide adenine dinucleotide phosphate - reduced => DTDP-L-rhamnose + Nicotinamide adenine dinucleotide phosphate  (cytosol)
   Genes: WP_028764541.1

99. UTP-glucose-1-phosphate uridylyltransferase (irreversible) (GALUi), EC 2.7.7.9
   D-Glucose 1-phosphate + H+ + UTP => Diphosphate + UDPglucose  (cytosol)
   Genes: WP_028765139.1

100. Glutamine-fructose-6-phosphate transaminase (GF6PTA), EC 2.6.1.16
   D-Fructose 6-phosphate + L-Glutamine => D-Glucosamine 6-phosphate + L-Glutamate  (cytosol)
   Genes: WP_028763486.1

101. Phosphoglucosamine mutase (PGAMT), EC 5.4.2.10
   D-Glucosamine 1-phosphate <=> D-Glucosamine 6-phosphate  (cytosol)
   Genes: WP_028761902.1 or WP_028763247.1

102. Glutamate racemase (GLUR), EC 5.1.1.3
   D-Glutamate <=> L-Glutamate  (cytosol)
   Genes: WP_028763350.1

103. Myo-inositol 1-phosphatase (MI1PP), EC 3.1.3.25
   H2O + 1D-myo-Inositol 1-phosphate => Myo-Inositol + Phosphate  (cytosol)
   Genes: WP_028762216.1

104. Phospholipase A (phosphatidylglycerol) (PLIPA1)
   H2O + 0.02 Phosphatidylglycerol (Ecoli) => H+ + 0.36 Hexadecanoate (n-C16:0) + 0.07 Hexadecenoate (n-C16:1) + 0.5 Octadecenoate (n-C18:1) + 0.02 Tetradecanoate (n-C14:0) + 0.05 Tetradecenoate (n-C14:1) + 0.02 Acyl-glycerophosphoglycerol (E.coli)  (cytosol)

105. Lysophospholipase L (acyl-glycerophosphoglycerol) (LPLIPA1)
   H2O + 0.02 Acyl-glycerophosphoglycerol (E.coli) => Glycerophosphoglycerol + H+ + 0.36 Hexadecanoate (n-C16:0) + 0.07 Hexadecenoate (n-C16:1) + 0.5 Octadecenoate (n-C18:1) + 0.02 Tetradecanoate (n-C14:0) + 0.05 Tetradecenoate (n-C14:1)  (cytosol)
   Genes: WP_081730724.1

106. Phosphlipase A (phosphatidylethanolamine) (PLIPA2)
   H2O + 0.02 Phosphatidylethanolamine (ecoli) => H+ + 0.36 Hexadecanoate (n-C16:0) + 0.07 Hexadecenoate (n-C16:1) + 0.5 Octadecenoate (n-C18:1) + 0.02 Tetradecanoate (n-C14:0) + 0.05 Tetradecenoate (n-C14:1) + 0.02 Acyl-glycerophosphoethanolamine (E.coli)  (cytosol)

107. Lysophospholipase L (acyl-glycerophosphoethanolamine) (LPLIPA2)
   H2O + 0.02 Acyl-glycerophosphoethanolamine (E.coli) => Sn-Glycero-3-phosphoethanolamine + H+ + 0.36 Hexadecanoate (n-C16:0) + 0.07 Hexadecenoate (n-C16:1) + 0.5 Octadecenoate (n-C18:1) + 0.02 Tetradecanoate (n-C14:0) + 0.05 Tetradecenoate (n-C14:1)  (cytosol)
   Genes: WP_081730724.1

108. Undecaprenyl-diphosphatase (UDCPDP)
   H2O + Undecaprenyl diphosphate => H+ + Phosphate + Undecaprenyl phosphate  (cytosol)
   Genes: WP_028762279.1 or WP_028764440.1 or WP_051412921.1

109. Undecaprenyl-diphosphatase (periplasm) (UDCPDPex)
   H2O + Undecaprenyl diphosphate => H+ + Phosphate + Undecaprenyl phosphate  (extracellular space)
   Genes: WP_028762279.1